A KEGG organism pathway
Organism: Pseudomonadaceae bacterium T75 (Prokaryotes > Bacteria > other Gammaproteobacteria > unclassified Pseudomonadaceae)
The steps and any description are KEGG's general ones. This genome's genes are matched to them by orthology.

## Reaction sequence 1
1) L-Serine <=> O-Acetyl-L-serine. L-Serine + Acetyl-CoA <=> O-Acetyl-L-serine + CoA (R00586, EC 2.3.1.30). Catalysed by serine O-acetyltransferase: cysE (OS670_19520), cysE (OS670_19610).
2) O-Acetyl-L-serine + Hydrogen sulfide => L-Cysteine. O-Acetyl-L-serine + Hydrogen sulfide <=> L-Cysteine + Acetate (R00897, EC 2.5.1.47). Catalysed by cysteine synthase: cysK (OS670_01255).

## Reaction sequence 2 (genes listed for only part of it)
1) L-Aspartate => 4-Phospho-L-aspartate. ATP + L-Aspartate <=> ADP + 4-Phospho-L-aspartate (R00480, EC 2.7.2.4). Catalysed by aspartate kinase: OS670_06120, OS670_11375.
2) 4-Phospho-L-aspartate => L-Aspartate 4-semialdehyde. L-Aspartate 4-semialdehyde + Orthophosphate + NADP+ <=> 4-Phospho-L-aspartate + NADPH + H+ (R02291, EC 1.2.1.11). Catalysed by aspartate-semialdehyde dehydrogenase: asd (OS670_05385).
3) L-Aspartate 4-semialdehyde <=> L-Homoserine. L-Homoserine + NAD+ <=> L-Aspartate 4-semialdehyde + NADH + H+ (R01773, EC 1.1.1.3). Catalysed by homoserine dehydrogenase: OS670_07770. Alternatively: L-Homoserine + NADP+ <=> L-Aspartate 4-semialdehyde + NADPH + H+ (R01775, EC 1.1.1.3). Catalysed by homoserine dehydrogenase: OS670_07770.
4) L-Homoserine <=> O-Succinyl-L-homoserine. Succinyl-CoA + L-Homoserine <=> CoA + O-Succinyl-L-homoserine (R01777, EC 2.3.1.46). Catalysed by homoserine O-acetyltransferase/O-succinyltransferase: OS670_11035.
5) O-Succinyl-L-homoserine => L-Cystathionine. Reaction R03260. No gene is listed for this step.
6) From the product of step 3: L-Homoserine => O-Phospho-L-homoserine. Reaction R01771. No gene is listed for this step.
7) O-Phospho-L-homoserine => L-Cystathionine. Reaction R13363. No gene is listed for this step.
8) L-Cystathionine => L-Homocysteine. Reaction R01286. No gene is listed for this step.
9) L-Homocysteine => L-Methionine. 5-Methyltetrahydrofolate + L-Homocysteine <=> Tetrahydrofolate + L-Methionine (R00946, EC 2.1.1.13). Catalysed by 5-methyltetrahydrofolate--homocysteine methyltransferase: metH (OS670_01955). Alternatively: 5-Methyltetrahydropteroyltri-L-glutamate + L-Homocysteine <=> Tetrahydropteroyltri-L-glutamate + L-Methionine (R04405, EC 2.1.1.14). Catalysed by 5-methyltetrahydropteroyltriglutamate--homocysteine methyltransferase: metE (OS670_06800).

## Reaction sequence 3 (genes listed for only part of it)
1) L-Methionine => S-Adenosyl-L-methionine. Orthophosphate + Diphosphate + S-Adenosyl-L-methionine <=> ATP + L-Methionine + H2O (R00177, EC 2.5.1.6). Catalysed by S-adenosylmethionine synthetase: metK (OS670_10815).
2) S-Adenosyl-L-methionine => S-Adenosyl-L-homocysteine. Reaction R04858. No gene is listed for this step.
3) S-Adenosyl-L-homocysteine => L-Homocysteine. S-Adenosyl-L-homocysteine + H2O <=> Adenosine + L-Homocysteine (R00192, EC 3.13.2.1). Catalysed by adenosylhomocysteinase: ahcY (OS670_10865).
4) L-Serine + L-Homocysteine => L-Cystathionine. Reaction R01290. No gene is listed for this step.

## Further reactions
S-Adenosylmethioninamine => 5'-Methylthioadenosine. S-Adenosylmethioninamine + Putrescine <=> 5'-Methylthioadenosine + Spermidine (R01920, EC 2.5.1.16). Catalysed by spermidine synthase: speE (OS670_03965).
5'-Methylthioadenosine => S-Methyl-5-thio-D-ribose 1-phosphate. 5'-Methylthioadenosine + Orthophosphate <=> Adenine + S-Methyl-5-thio-D-ribose 1-phosphate (R01402, EC 2.4.2.28). Catalysed by purine-nucleoside/S-methyl-5'-thioadenosine phosphorylase / adenosine deaminase: pgeF (OS670_09630).
S-Methyl-5-thio-D-ribose 1-phosphate <=> S-Methyl-5-thio-D-ribulose 1-phosphate (R04420, EC 5.3.1.23). Catalysed by methylthioribose-1-phosphate isomerase: mtnA (OS670_04085).
1,2-Dihydroxy-5-(methylthio)pent-1-en-3-one => 4-Methylthio-2-oxobutanoic acid. 1,2-Dihydroxy-5-(methylthio)pent-1-en-3-one + Oxygen <=> 4-Methylthio-2-oxobutanoic acid + Formate (R07364, EC 1.13.11.54). Catalysed by 1,2-dihydroxy-3-keto-5-methylthiopentene dioxygenase: OS670_03985.
4-Methylthio-2-oxobutanoic acid => L-Methionine. 4-Methylthio-2-oxobutanoic acid + L-Glutamate <=> L-Methionine + 2-Oxoglutarate (R07396, EC 2.6.1.57). Catalysed by aromatic-amino-acid transaminase: OS670_00695.
Methanethiol => L-Methionine. O-Acetyl-L-homoserine + Methanethiol <=> L-Methionine + Acetate (R00651, EC 2.5.1.49). Catalysed by O-acetylhomoserine (thiol)-lyase: OS670_09780.
5'-Methylthioadenosine => 5'-S-Methyl-5'-thioinosine. 5'-Methylthioadenosine + H2O <=> 5'-S-Methyl-5'-thioinosine + Ammonia (R09660, EC 3.5.4.31). Catalysed by 5-methylthioadenosine/S-adenosylhomocysteine deaminase: OS670_04870.
1,2-Dihydroxy-5-(methylthio)pent-1-en-3-one => 3-(Methylthio)propanoate. 1,2-Dihydroxy-5-(methylthio)pent-1-en-3-one + Oxygen <=> 3-(Methylthio)propanoate + Formate + CO (R07363, EC 1.13.11.53). Catalysed by 1,2-dihydroxy-3-keto-5-methylthiopentene dioxygenase: OS670_03985.
S-Inosyl-L-homocysteine => S-Adenosyl-L-homocysteine. S-Adenosyl-L-homocysteine + H2O <=> S-Inosyl-L-homocysteine + Ammonia (R00193, EC 3.5.4.28). Catalysed by 5-methylthioadenosine/S-adenosylhomocysteine deaminase: OS670_04870.
L-Homoserine => O-Acetyl-L-homoserine. Acetyl-CoA + L-Homoserine <=> CoA + O-Acetyl-L-homoserine (R01776, EC 2.3.1.31). Catalysed by homoserine O-acetyltransferase/O-succinyltransferase: OS670_11035.
O-Acetyl-L-homoserine => L-Homocysteine. O-Acetyl-L-homoserine + Hydrogen sulfide <=> L-Homocysteine + Acetate (R01287, EC 2.5.1.49). Catalysed by O-acetylhomoserine (thiol)-lyase: OS670_09780.
O-Acetyl-L-homoserine => L-Homocysteine. O-Acetyl-L-homoserine + Thiosulfate + Thioredoxin + H+ <=> L-Homocysteine + Sulfite + Thioredoxin disulfide + Acetate (R02026). Catalysed by O-acetylhomoserine (thiol)-lyase: OS670_09780.
2-Oxobutanoate <=> (S)-2-Aminobutanoate. (S)-2-Aminobutanoate + 2-Oxoglutarate <=> 2-Oxobutanoate + L-Glutamate (R10991, EC 2.6.1.42). Catalysed by branched-chain amino acid aminotransferase: OS670_10485.
(S)-2-Aminobutanoate => gamma-L-Glutamyl-L-2-aminobutyrate. ATP + L-Glutamate + (S)-2-Aminobutanoate <=> ADP + Orthophosphate + gamma-L-Glutamyl-L-2-aminobutyrate (R10993, EC 6.3.2.2). Catalysed by glutamate---cysteine ligase: gshA (OS670_13720).
O-Succinyl-L-homoserine => L-Homocysteine. O-Succinyl-L-homoserine + Hydrogen sulfide <=> L-Homocysteine + Succinate (R01288, EC 2.5.1.-). Catalysed by O-succinylhomoserine sulfhydrylase: OS670_05335.
3-Sulfino-L-alanine => 3-Sulfinylpyruvate. 3-Sulfino-L-alanine + 2-Oxoglutarate <=> 3-Sulfinylpyruvate + L-Glutamate (R02619, EC 2.6.1.1). Catalysed by aspartate aminotransferase: OS670_16180.
Mercaptopyruvate => Pyruvate. Mercaptopyruvate + Thioredoxin <=> Hydrogen sulfide + Pyruvate + Thioredoxin disulfide (R03105, EC 2.8.1.2). Catalysed by thiosulfate/3-mercaptopyruvate sulfurtransferase: OS670_06150, OS670_14915.
L-Cysteine <=> Mercaptopyruvate. L-Cysteine + 2-Oxoglutarate <=> Mercaptopyruvate + Glutamate (R00896, EC 2.6.1.1). Catalysed by aspartate aminotransferase: OS670_16180.
L-Cysteate <=> 3-Sulfopyruvate. L-Cysteate + 2-Oxoglutarate <=> 3-Sulfopyruvate + L-Glutamate (R02433, EC 2.6.1.1). Catalysed by aspartate aminotransferase: OS670_16180.
L-Cysteine <=> D-Cysteine (R00903, EC 5.1.1.10). Catalysed by amino-acid racemase: OS670_16345.
D-Cysteine => Pyruvate. D-Cysteine + H2O <=> Hydrogen sulfide + Ammonia + Pyruvate (R01874, EC 4.4.1.15). Catalysed by D-cysteine desulfhydrase: OS670_00310.
L-Serine => Dehydroalanine. L-Serine <=> Dehydroalanine + H2O (R00590, EC 4.3.1.17). Catalysed by L-serine dehydratase: OS670_16205.
O-Phospho-L-serine <=> 3-Phosphonooxypyruvate. O-Phospho-L-serine + 2-Oxoglutarate <=> 3-Phosphonooxypyruvate + L-Glutamate (R04173, EC 2.6.1.52). Catalysed by phosphoserine aminotransferase: serC (OS670_03830), serC (OS670_04075).
3-Phosphonooxypyruvate <=> 3-Phospho-D-glycerate. 3-Phospho-D-glycerate + NAD+ <=> 3-Phosphonooxypyruvate + NADH + H+ (R01513, EC 1.1.1.95). Catalysed by D-3-phosphoglycerate dehydrogenase / 2-oxoglutarate reductase: serA (OS670_14520).
O-Phospho-L-serine => L-Cysteine. O-Phospho-L-serine + Hydrogen sulfide <=> L-Cysteine + Orthophosphate (R07274, EC 2.5.1.47). Catalysed by cysteine synthase: cysK.
O-Acetyl-L-serine => S-Sulfo-L-cysteine. O-Acetyl-L-serine + Thiosulfate <=> S-Sulfo-L-cysteine + Acetate (R03132, EC 2.5.1.144). Catalysed by S-sulfo-L-cysteine synthase (O-acetyl-L-serine-dependent): cysM (OS670_19085).

Name of this pathway: Cysteine and methionine metabolism - Pseudomonadaceae bacterium T75
KEGG pathway pbau00270
Class: Metabolism > Amino acid metabolism

## Modules complete in this genome
Cysteine biosynthesis, serine => cysteine (M00021)
